Gluconeogenesis in Salibacterium halotolerans

Class: Carbohydrate biosynthesis. Proteins placed by automatic annotation (unreviewed entries).

Member: glucose-6-phosphate isomerase (EC 5.3.1.9). Genes: pgi (SAMN05518683_106107, A0A1I5R1E6)
  alpha-D-glucose 6-phosphate = beta-D-fructose 6-phosphate [RHEA:11816]
Member: triose-phosphate isomerase (EC 5.3.1.1). Genes: tpiA (SAMN05518683_11710, A0A1I5VQ43)
  D-glyceraldehyde 3-phosphate = dihydroxyacetone phosphate [RHEA:18585]
Member: phosphoenolpyruvate carboxykinase (ATP) (EC 4.1.1.49). Genes: pckA (SAMN05518683_106143, A0A1I5R3X4)
  oxaloacetate + ATP = phosphoenolpyruvate + ADP + CO2 [RHEA:18617]
Member: L-serine ammonia-lyase (EC 4.3.1.17). Genes: SAMN05518683_10882 (A0A1I5S7T1)
  L-serine = pyruvate + NH4(+) [RHEA:19169]
